N(7)-methylguanine-tRNA biosynthesis in Nocardia mangyaensis

Class: tRNA modification. Proteins placed by automatic annotation (unreviewed entries).

Member: tRNA (guanine(46)-N(7))-methyltransferase (EC 2.1.1.33). Genes: trmB (BOX37_31500, A0A1J0W3M2)
  guanosine(46) in tRNA + S-adenosyl-L-methionine = N(7)-methylguanosine(46) in tRNA + S-adenosyl-L-homocysteine [RHEA:42708]
